# Porphyrin metabolism - Citrobacter werkmanii
KEGG pathway cwe00860
Organism: Citrobacter werkmanii (Prokaryotes > Bacteria > Enterobacteria > Citrobacter)
Projected from a reference pathway through KEGG orthologs, so not all of it need apply to this organism.
Class: Metabolism > Metabolism of cofactors and vitamins

## Heme biosynthesis, plants and bacteria, glutamate => heme (module M00121, complete in this genome)
(1) L-Glutamate => L-Glutamyl-tRNA(Glu). tRNA(Glu) + L-Glutamate + ATP <=> L-Glutamyl-tRNA(Glu) + Diphosphate + AMP (R05578, EC 6.1.1.17). Catalysed by glutamyl-tRNA synthetase: CO701_05840.
(2) L-Glutamyl-tRNA(Glu) => (S)-4-Amino-5-oxopentanoate. L-Glutamyl-tRNA(Glu) + NADPH + H+ <=> (S)-4-Amino-5-oxopentanoate + tRNA(Glu) + NADP+ (R04109, EC 1.2.1.70). Catalysed by glutamyl-tRNA reductase: CO701_08685.
(3) (S)-4-Amino-5-oxopentanoate => 5-Aminolevulinate. 5-Aminolevulinate <=> (S)-4-Amino-5-oxopentanoate (R02272, EC 5.4.3.8). Catalysed by glutamate-1-semialdehyde 2,1-aminomutase: hemL (CO701_17655).
(4) 5-Aminolevulinate => Porphobilinogen. 2 5-Aminolevulinate <=> Porphobilinogen + 2 H2O (R00036, EC 4.2.1.24). Catalysed by porphobilinogen synthase: CO701_16885.
(5) Porphobilinogen => Hydroxymethylbilane. 4 Porphobilinogen + H2O <=> Hydroxymethylbilane + 4 Ammonia (R00084, EC 2.5.1.61). Catalysed by hydroxymethylbilane synthase: CO701_21720.
(6) Hydroxymethylbilane => Uroporphyrinogen III. Hydroxymethylbilane <=> Uroporphyrinogen III + H2O (R03165, EC 4.2.1.75). Catalysed by uroporphyrinogen-III synthase: CO701_21725.
(7) Uroporphyrinogen III => Coproporphyrinogen III. Uroporphyrinogen III <=> Coproporphyrinogen III + 4 CO2 (R03197, EC 4.1.1.37). Catalysed by uroporphyrinogen decarboxylase: CO701_20700.
(8) Coproporphyrinogen III => Protoporphyrinogen IX. Coproporphyrinogen III + Oxygen <=> Protoporphyrinogen IX + 2 CO2 + 2 H2O (R03220, EC 1.3.3.3). Catalysed by coproporphyrinogen III oxidase: CO701_05675. Alternatively: Coproporphyrinogen III + 2 S-Adenosyl-L-methionine <=> Protoporphyrinogen IX + 2 CO2 + 2 L-Methionine + 2 5'-Deoxyadenosine (R06895, EC 1.3.98.3). Catalysed by oxygen-independent coproporphyrinogen III oxidase: hemN (CO701_21440).
(9) Protoporphyrinogen IX => Protoporphyrin. Protoporphyrinogen IX + 3 Quinone <=> Protoporphyrin + 3 Hydroquinone (R09489, EC 1.3.5.3). Catalysed by menaquinone-dependent protoporphyrinogen oxidase: CO701_21525.
(10) Protoporphyrin => Heme. Protoporphyrin + Fe2+ <=> Heme + 2 H+ (R00310, EC 4.98.1.1). Catalysed by protoporphyrin/coproporphyrin ferrochelatase: CO701_16315.

## Cobalamin biosynthesis, cobyrinate a,c-diamide => cobalamin (module M00122, complete in this genome)
(1) Cob(II)yrinate a,c diamide => Adenosyl cobyrinate a,c diamide. 2 ATP + 2 Cob(II)yrinate a,c diamide + [Reduced NADPH---hemoprotein reductase] <=> 2 Triphosphate + 2 Adenosyl cobyrinate a,c diamide + [Oxidized NADPH---hemoprotein reductase] (R12184, EC 2.5.1.17). Catalysed by cob(I)alamin adenosyltransferase: CO701_01120; cob(I)alamin adenosyltransferase: cobO (CO701_09005), cobO (CO701_15195).
(2) Adenosyl cobyrinate a,c diamide => Adenosyl cobyrinate hexaamide. Adenosyl cobyrinate a,c diamide + 4 L-Glutamine + 4 ATP + 4 H2O <=> Adenosyl cobyrinate hexaamide + 4 L-Glutamate + 4 Orthophosphate + 4 ADP (R05225, EC 6.3.5.10). Catalysed by adenosylcobyric acid synthase: CO701_08135.
(3) Adenosyl cobyrinate hexaamide => Adenosyl cobinamide. ATP + Adenosyl cobyrinate hexaamide + (R)-1-Aminopropan-2-ol <=> ADP + Orthophosphate + Adenosyl cobinamide (R07302, EC 6.3.1.10). Catalysed by adenosylcobinamide-phosphate synthase: CO701_08060.
(4) Adenosyl cobinamide => Adenosyl cobinamide phosphate. Adenosyl cobinamide + ATP <=> Adenosyl cobinamide phosphate + ADP (R05221, EC 2.7.1.156). Catalysed by adenosylcobinamide kinase / adenosylcobinamide-phosphate guanylyltransferase: CO701_08140. Alternatively: Adenosyl cobinamide + GTP <=> Adenosyl cobinamide phosphate + GDP (R06558, EC 2.7.1.156). Catalysed by adenosylcobinamide kinase / adenosylcobinamide-phosphate guanylyltransferase: CO701_08140.
Alternative to steps 3-4: Adenosyl cobyrinate hexaamide => Adenosyl cobinamide phosphate. Adenosyl cobyrinate hexaamide + D-1-Aminopropan-2-ol O-phosphate + ATP <=> Adenosyl cobinamide phosphate + ADP + Orthophosphate (R06529, EC 6.3.1.10). Catalysed by adenosylcobinamide-phosphate synthase: CO701_08060.
(5) Adenosyl cobinamide phosphate => Adenosine-GDP-cobinamide. Adenosyl cobinamide phosphate + GTP <=> Adenosine-GDP-cobinamide + Diphosphate (R05222, EC 2.7.7.62). Catalysed by adenosylcobinamide kinase / adenosylcobinamide-phosphate guanylyltransferase: CO701_08140.
(6) New starting compound: Dimethylbenzimidazole => N1-(5-Phospho-alpha-D-ribosyl)-5,6-dimethylbenzimidazole. Nicotinate D-ribonucleotide + Dimethylbenzimidazole <=> Nicotinate + N1-(5-Phospho-alpha-D-ribosyl)-5,6-dimethylbenzimidazole + H+ (R04148, EC 2.4.2.21). Catalysed by nicotinate-nucleotide--dimethylbenzimidazole phosphoribosyltransferase: cobT (CO701_08150).
(7) N1-(5-Phospho-alpha-D-ribosyl)-5,6-dimethylbenzimidazole => alpha-Ribazole. N1-(5-Phospho-alpha-D-ribosyl)-5,6-dimethylbenzimidazole + H2O <=> alpha-Ribazole + Orthophosphate (R04594, EC 3.1.3.73). Catalysed by alpha-ribazole phosphatase: CO701_15590.
(8) Adenosine-GDP-cobinamide + alpha-Ribazole => Cobamide coenzyme. Cobamide coenzyme + GMP <=> Adenosine-GDP-cobinamide + alpha-Ribazole (R05223, EC 2.7.8.26). Catalysed by adenosylcobinamide-GDP ribazoletransferase: CO701_08145.

## Siroheme biosynthesis, glutamyl-tRNA => siroheme (module M00846, complete in this genome)
(1) L-Glutamyl-tRNA(Glu) => (S)-4-Amino-5-oxopentanoate. Reaction R04109 (CO701_08685), as in step 2 of module M00121.
(2) (S)-4-Amino-5-oxopentanoate => 5-Aminolevulinate. Reaction R02272 (hemL), as in step 3 of module M00121.
(3) 5-Aminolevulinate => Porphobilinogen. Reaction R00036 (CO701_16885), as in step 4 of module M00121.
(4) Porphobilinogen => Hydroxymethylbilane. Reaction R00084 (CO701_21720), as in step 5 of module M00121.
(5) Hydroxymethylbilane => Uroporphyrinogen III. Reaction R03165 (CO701_21725), as in step 6 of module M00121.
(6) Uroporphyrinogen III => Precorrin 2. 2 S-Adenosyl-L-methionine + Uroporphyrinogen III <=> 2 S-Adenosyl-L-homocysteine + Precorrin 2 (R03194, EC 2.1.1.107). Catalysed by uroporphyrin-III C-methyltransferase / precorrin-2 dehydrogenase / sirohydrochlorin ferrochelatase: cobA (CO701_23860); uroporphyrin-III C-methyltransferase: cobA (CO701_15205); uroporphyrin-III C-methyltransferase: CO701_21730.
(7) Precorrin 2 => Sirohydrochlorin. Precorrin 2 + NAD+ <=> Sirohydrochlorin + NADH + H+ (R03947, EC 1.3.1.76). Catalysed by uroporphyrin-III C-methyltransferase / precorrin-2 dehydrogenase / sirohydrochlorin ferrochelatase: cobA.
(8) Sirohydrochlorin => Siroheme. Siroheme + 2 H+ <=> Fe2+ + Sirohydrochlorin (R02864, EC 4.99.1.4). Catalysed by uroporphyrin-III C-methyltransferase / precorrin-2 dehydrogenase / sirohydrochlorin ferrochelatase: cobA.

## Cobalamin biosynthesis, anaerobic, uroporphyrinogen III => sirohydrochlorin => cobyrinate a,c-diamide (module M00924, partly present)
(1) Uroporphyrinogen III => Precorrin 2. Reaction R03194 (cobA, CO701_21730), as in step 6 of module M00846.
(2) Precorrin 2 => Sirohydrochlorin. Reaction R03947 (cobA), as in step 7 of module M00846.
(3) Sirohydrochlorin => Cobalt-sirohydrochlorin. Sirohydrochlorin + Cobalt ion <=> Cobalt-sirohydrochlorin + 2 H+ (R05807, EC 4.99.1.3). Catalysed by sirohydrochlorin cobaltochelatase: CO701_08105.
(4) Cobalt-sirohydrochlorin => Cobalt-factor III. Cobalt-sirohydrochlorin + S-Adenosyl-L-methionine <=> Cobalt-factor III + S-Adenosyl-L-homocysteine (R05808, EC 2.1.1.151). Catalysed by precorrin-2/cobalt-factor-2 C20-methyltransferase: CO701_08110.
(5) Cobalt-factor III => Cobalt-precorrin 4. S-Adenosyl-L-methionine + Cobalt-factor III + Reduced acceptor <=> S-Adenosyl-L-homocysteine + Cobalt-precorrin 4 + Acceptor (R11580, EC 2.1.1.272). Catalysed by precorrin-3B C17-methyltransferase / cobalt-factor III methyltransferase: cobJ (CO701_08095).
(6) Cobalt-precorrin 4 => Cobalt-precorrin 5A. Cobalt-precorrin 4 + S-Adenosyl-L-methionine <=> Cobalt-precorrin 5A + S-Adenosyl-L-homocysteine (R05810, EC 2.1.1.271). Catalysed by precorrin-4/cobalt-precorrin-4 C11-methyltransferase: cbiF (CO701_08085).
(7) Cobalt-precorrin 5A => Cobalt-precorrin 5B. Cobalt-precorrin 5A + H2O <=> Cobalt-precorrin 5B + Acetaldehyde (R07772, EC 3.7.1.12). Catalysed by cobalt-precorrin 5A hydrolase: CO701_08090.
(8) Cobalt-precorrin 5B => Cobalt-precorrin 6. Cobalt-precorrin 5B + S-Adenosyl-L-methionine <=> Cobalt-precorrin 6 + S-Adenosyl-L-homocysteine (R07773, EC 2.1.1.195). Catalysed by cobalt-precorrin-5B (C1)-methyltransferase: cbiD (CO701_08070).
(9) Cobalt-precorrin 6 => Cobalt-dihydro-precorrin 6. Cobalt-precorrin 6 + NADH + H+ <=> Cobalt-dihydro-precorrin 6 + NAD+ (R05812, EC 1.3.1.106). Catalysed by precorrin-6A/cobalt-precorrin-6A reductase: CO701_08100.
(10) Cobalt-dihydro-precorrin 6 => Cobalt-precorrin 7. Cobalt-dihydro-precorrin 6 + S-Adenosyl-L-methionine <=> Cobalt-precorrin 7 + S-Adenosyl-L-homocysteine + CO2 (R07774, EC 2.1.1.196). Catalysed by cobalt-precorrin-6B (C15)-methyltransferase: CO701_08080.
(11) Cobalt-precorrin 7 => Cobalt-precorrin 8. Cobalt-precorrin 7 + S-Adenosyl-L-methionine <=> Cobalt-precorrin 8 + S-Adenosyl-L-homocysteine (R07775, EC 2.1.1.289). Catalysed by cobalt-precorrin-7 (C5)-methyltransferase: CO701_08075.
(12) Cobalt-precorrin 8 <=> Cobyrinate (R05814, EC 5.4.99.60). Catalysed by precorrin-8X/cobalt-precorrin-8 methylmutase: CO701_08065.
(13) Cobyrinate => Cob(II)yrinate a,c diamide. Cobyrinate + 2 L-Glutamine + 2 ATP + 2 H2O <=> Cob(II)yrinate a,c diamide + 2 L-Glutamate + 2 ADP + 2 Orthophosphate (R05815, EC 6.3.5.11). Catalysed by cobyrinic acid a,c-diamide synthase: CO701_08055.

## Cobalamin biosynthesis, aerobic, uroporphyrinogen III => precorrin 2 => cobyrinate a,c-diamide (module M00925, partly present)
(1) Uroporphyrinogen III => Precorrin 2. Reaction R03194 (cobA, CO701_21730), as in step 6 of module M00846.
(2) Precorrin 2 => Precorrin 3A. S-Adenosyl-L-methionine + Precorrin 2 <=> S-Adenosyl-L-homocysteine + Precorrin 3A + H+ (R03948, EC 2.1.1.130). Catalysed by precorrin-2/cobalt-factor-2 C20-methyltransferase: CO701_08110.
(3) Precorrin 3A => Precorrin 3B. Reaction R05217. No gene is listed for this step.
(4) Precorrin 3B => Precorrin 4. S-Adenosyl-L-methionine + Precorrin 3B <=> S-Adenosyl-L-homocysteine + Precorrin 4 (R05180, EC 2.1.1.131). Catalysed by precorrin-3B C17-methyltransferase / cobalt-factor III methyltransferase: cobJ.
(5) Precorrin 4 => Precorrin 5. S-Adenosyl-L-methionine + Precorrin 4 <=> S-Adenosyl-L-homocysteine + Precorrin 5 (R05181, EC 2.1.1.133). Catalysed by precorrin-4/cobalt-precorrin-4 C11-methyltransferase: cbiF.
(6) Precorrin 5 => Precorrin 6X. Reaction R05219. No gene is listed for this step.
(7) Precorrin 6X => Precorrin 6Y. Precorrin 6Y + NADP+ <=> Precorrin 6X + NADPH + H+ (R05150, EC 1.3.1.54). Catalysed by precorrin-6A/cobalt-precorrin-6A reductase: CO701_08100.
(8) Precorrin 6Y => Precorrin 8X. Reaction R05149. No gene is listed for this step.
(9) Precorrin 8X <=> Hydrogenobyrinate (R05177, EC 5.4.99.61). Catalysed by precorrin-8X/cobalt-precorrin-8 methylmutase: CO701_08065.
(10) Hydrogenobyrinate => Hydrogenobyrinate a,c diamide. Hydrogenobyrinate + 2 L-Glutamine + 2 ATP + 2 H2O <=> Hydrogenobyrinate a,c diamide + 2 Orthophosphate + 2 L-Glutamate + 2 ADP (R05224, EC 6.3.5.9). Catalysed by cobyrinic acid a,c-diamide synthase: CO701_08055.
(11) Hydrogenobyrinate a,c diamide => Cob(II)yrinate a,c diamide. Reaction R05227. No gene is listed for this step.

## Further reactions
Coproporphyrin III => Fe-coproporphyrin III. Fe-coproporphyrin III + 2 H+ <=> Coproporphyrin III + Fe2+ (R11329, EC 4.99.1.9). Catalysed by protoporphyrin/coproporphyrin ferrochelatase: CO701_16315.
Cob(I)yrinate a,c diamide => Adenosyl cobyrinate a,c diamide. Cob(I)yrinate a,c diamide + ATP <=> Adenosyl cobyrinate a,c diamide + Triphosphate (R05220, EC 2.5.1.17). Catalysed by cob(I)alamin adenosyltransferase: CO701_01120; cob(I)alamin adenosyltransferase: cobO.
Uroporphyrinogen I => Coproporphyrinogen I. Uroporphyrinogen I <=> Coproporphyrinogen I + 4 CO2 (R04972, EC 4.1.1.37). Catalysed by uroporphyrinogen decarboxylase: CO701_20700.
Fe2+ => Fe3+. Oxygen + 4 Fe2+ + 4 H+ <=> 4 Fe3+ + 2 H2O (R00078, EC 1.16.3.1). Catalysed by bacterioferritin: CO701_24055.
Heme => Heme O. Heme + H2O + trans,trans-Farnesyl diphosphate <=> Heme O + Diphosphate (R07411, EC 2.5.1.141). Catalysed by heme o synthase: CO701_16595.
Cob(I)alamin => Cobamide coenzyme. ATP + Cob(I)alamin <=> Triphosphate + Cobamide coenzyme (R01492, EC 2.5.1.154, 2.5.1.17). Catalysed by cob(I)alamin adenosyltransferase: CO701_01120; ethanolamine utilization cobalamin adenosyltransferase: CO701_05605; cob(I)alamin adenosyltransferase: cobO.
L-Threonine => L-Threonine O-3-phosphate. L-Threonine + ATP <=> L-Threonine O-3-phosphate + ADP (R06531, EC 2.7.1.177). Catalysed by L-threonine kinase: CO701_07940.
L-Threonine O-3-phosphate => D-1-Aminopropan-2-ol O-phosphate. L-Threonine O-3-phosphate <=> D-1-Aminopropan-2-ol O-phosphate + CO2 (R06530, EC 4.1.1.81). Catalysed by threonine-phosphate decarboxylase: CO701_15585.
Cobinamide => Adenosyl cobinamide. ATP + Cobinamide <=> Triphosphate + Adenosyl cobinamide (R07268, EC 2.5.1.17). Catalysed by cob(I)alamin adenosyltransferase: CO701_01120; cob(I)alamin adenosyltransferase: cobO.

## Modules complete in this genome
Heme biosynthesis, plants and bacteria, glutamate => heme (M00121)
Cobalamin biosynthesis, cobyrinate a,c-diamide => cobalamin (M00122)
Siroheme biosynthesis, glutamyl-tRNA => siroheme (M00846)
